A KEGG organism pathway
Organism: Streptomyces coelicolor (Prokaryotes > Bacteria > Actinomycetota > Streptomyces)
Projected from a reference pathway through KEGG orthologs, so not all of it need apply to this organism.

## Reactions
* 2,3-Dihydroxybenzoate => Enterochelin. 6 ATP + 3 2,3-Dihydroxybenzoate + 3 L-Serine <=> Enterochelin + 6 AMP + 6 Diphosphate (R07644, EC 6.3.2.14). Catalysed by enterobactin synthetase component D / holo-[acyl-carrier protein] synthase: SC5A7.23 (SCO6673); 2,3-dihydroxybenzoate---[aryl-carrier protein] ligase: SC4C2.16c (SCO7681).
* Isochorismate => Salicylate. Isochorismate <=> Salicylate + Pyruvate (R06602, EC 4.2.99.21). Catalysed by salicylate synthetase: SC4C2.26 (SCO7691).

## Other genes on the map
* SC4C2.18 (SCO7683): putative non-ribosomal peptide synthase [K12240; EC 6.2.1.69]
* SC4C2.20 (SCO7685): conserved hypothetical protein [K12241]

The pathway described above: Biosynthesis of siderophore group nonribosomal peptides - Streptomyces coelicolor
KEGG pathway sco01053
Class: Metabolism > Metabolism of terpenoids and polyketides
